Glycolysis in Leptothrix ochracea L12

Class: Carbohydrate degradation. Proteins placed by automatic annotation (unreviewed entries).

Sub-pathway: D-glyceraldehyde 3-phosphate and glycerone phosphate from D-glucose
Step 2 of 4: glucose-6-phosphate isomerase (EC 5.3.1.9). Genes: pgi (LepocDRAFT_00003450, I4Z5X1)
  alpha-D-glucose 6-phosphate = beta-D-fructose 6-phosphate [RHEA:11816]
